Organism: Tsuneonella suprasediminis. Proteins placed by automatic annotation (unreviewed entries).

Sub-pathway: dUMP from dCTP (dUTP route)
Step 1 of 2: dCTP deaminase (EC 3.5.4.13). Genes: dcd (D6858_08395, A0A419R1W3)
  dCTP + H2O + H(+) = dUTP + NH4(+) [RHEA:22680]
Step 2 of 2: dUTP diphosphatase (EC 3.6.1.23). Genes: dut (D6858_08595, A0A419R2F5)
  dUTP + H2O = dUMP + diphosphate + H(+) [RHEA:10248]

Pathway: dUMP biosynthesis (pyrimidine metabolism) in Tsuneonella suprasediminis.
